A KEGG organism pathway
Organism: Bombus pascuorum (common carder bee) (Eukaryotes > Animals > Insects > Hymenoptera)
Genes are placed on KEGG's reference pathway by orthology. The organism may not use every step.

Reaction sequence 1
Step 1: Acetyl-CoA <=> Acetoacetyl-CoA. 2 Acetyl-CoA <=> CoA + Acetoacetyl-CoA (R00238, EC 2.3.1.9). Catalysed by acetyl-CoA C-acetyltransferase: Acat2 (132908383), Acat1 (132910881).
Step 2: Acetoacetyl-CoA + Acetyl-CoA => (S)-3-Hydroxy-3-methylglutaryl-CoA. (S)-3-Hydroxy-3-methylglutaryl-CoA + CoA <=> Acetyl-CoA + H2O + Acetoacetyl-CoA (R01978, EC 2.3.3.10). Catalysed by hydroxymethylglutaryl-CoA synthase: Hmgs (132912976).
Step 3: (S)-3-Hydroxy-3-methylglutaryl-CoA => (R)-Mevalonate. (R)-Mevalonate + CoA + 2 NADP+ <=> (S)-3-Hydroxy-3-methylglutaryl-CoA + 2 NADPH + 2 H+ (R02082, EC 1.1.1.34). Catalysed by hydroxymethylglutaryl-CoA reductase (NADPH): Hmgcr (132910938).
Step 4: (R)-Mevalonate => (R)-5-Phosphomevalonate. ATP + (R)-Mevalonate <=> ADP + (R)-5-Phosphomevalonate (R02245, EC 2.7.1.36). Catalysed by mevalonate kinase: gny (132907340).
Step 5: (R)-5-Phosphomevalonate => (R)-5-Diphosphomevalonate. ATP + (R)-5-Phosphomevalonate <=> ADP + (R)-5-Diphosphomevalonate (R03245, EC 2.7.4.2). Catalysed by phosphomevalonate kinase: Pmvk (132914186).
Step 6: (R)-5-Diphosphomevalonate => Isopentenyl diphosphate. ATP + (R)-5-Diphosphomevalonate <=> ADP + Orthophosphate + Isopentenyl diphosphate + CO2 (R01121, EC 4.1.1.33). Catalysed by diphosphomevalonate decarboxylase: Mvd (132916607).
Step 7: Isopentenyl diphosphate <=> Dimethylallyl diphosphate (R01123, EC 5.3.3.2). Catalysed by isopentenyl-diphosphate Delta-isomerase: Idi (132915164).

Reaction sequence 2
Step 1: Dimethylallyl diphosphate + Isopentenyl diphosphate => Geranyl diphosphate. Dimethylallyl diphosphate + Isopentenyl diphosphate <=> Diphosphate + Geranyl diphosphate (R01658, EC 2.5.1.1). Catalysed by farnesyl diphosphate synthase: Fpps (132906854); geranylgeranyl diphosphate synthase, type III: qm (132904612).
Step 2: Geranyl diphosphate + Isopentenyl diphosphate => trans,trans-Farnesyl diphosphate. Geranyl diphosphate + Isopentenyl diphosphate <=> Diphosphate + trans,trans-Farnesyl diphosphate (R02003, EC 2.5.1.10). Catalysed by farnesyl diphosphate synthase: Fpps; geranylgeranyl diphosphate synthase, type III: qm.
Step 3: trans,trans-Farnesyl diphosphate + Isopentenyl diphosphate => Geranylgeranyl diphosphate. trans,trans-Farnesyl diphosphate + Isopentenyl diphosphate <=> Diphosphate + Geranylgeranyl diphosphate (R02061, EC 2.5.1.29). Catalysed by geranylgeranyl diphosphate synthase, type III: qm.

Further reactions
* trans,trans-Farnesyl diphosphate => ditrans,polycis-Polyprenyl diphosphate. trans,trans-Farnesyl diphosphate + n Isopentenyl diphosphate <=> ditrans,polycis-Polyprenyl diphosphate + n Diphosphate (R05556, EC 2.5.1.87). Catalysed by ditrans,polycis-polyprenyl diphosphate synthase: Dhdds (132910545); dehydrodolichyl diphosphate syntase complex subunit NUS1: Tango14 (132915551).
* (2E,6E)-Farnesol <=> 2-trans,6-trans-Farnesal. (2E,6E)-Farnesol + NADP+ <=> 2-trans,6-trans-Farnesal + NADPH + H+ (R03264, EC 1.1.1.216). Catalysed by NADP+-dependent farnesol dehydrogenase: 132907040, 132907045, 132907053, 132912183, 132915416, 132915425.
* trans,trans-Farnesyl diphosphate => all-trans-Decaprenyl diphosphate. trans,trans-Farnesyl diphosphate + 7 Isopentenyl diphosphate <=> all-trans-Decaprenyl diphosphate + 7 Diphosphate (R09249, EC 2.5.1.91). Catalysed by decaprenyl-diphosphate synthase subunit 1: qless (132912289); decaprenyl-diphosphate synthase subunit 2: Pdss2 (132909195).
* trans,trans-Farnesyl diphosphate => S-Farnesyl protein. trans,trans-Farnesyl diphosphate + Protein-cysteine <=> S-Farnesyl protein + Diphosphate (R09844, EC 2.5.1.58). Catalysed by protein farnesyltransferase subunit beta: Fntb (132911740); protein farnesyltransferase/geranylgeranyltransferase type-1 subunit alpha: Fnta (132910411).
* S-Farnesyl protein => Protein C-terminal S-farnesyl-L-cysteine. S-Farnesyl protein + H2O <=> Protein C-terminal S-farnesyl-L-cysteine + Peptide (R09845, EC 3.4.24.84). Catalysed by STE24 endopeptidase: 132912919; intramembrane prenyl-peptidase: Sras (132912721).
* Protein C-terminal S-farnesyl-L-cysteine => Protein C-terminal S-farnesyl-L-cysteine methyl ester. S-Adenosyl-L-methionine + Protein C-terminal S-farnesyl-L-cysteine <=> S-Adenosyl-L-homocysteine + Protein C-terminal S-farnesyl-L-cysteine methyl ester (R04496, EC 2.1.1.100). Catalysed by protein-S-isoprenylcysteine O-methyltransferase: ste14 (132914414).
* Farnesylcysteine => 2-trans,6-trans-Farnesal. Farnesylcysteine + Oxygen + H2O <=> 2-trans,6-trans-Farnesal + L-Cysteine + Hydrogen peroxide (R09562, EC 1.8.3.5, 1.8.3.6). Catalysed by prenylcysteine oxidase / farnesylcysteine lyase: 132916852.

This pathway is Terpenoid backbone biosynthesis - Bombus pascuorum (common carder bee).
KEGG pathway bpas00900
Class: Metabolism > Metabolism of terpenoids and polyketides

Modules complete in this genome
* C10-C20 isoprenoid biosynthesis, non-plant eukaryotes (M00367)
* C5 isoprenoid biosynthesis, mevalonate pathway (M00095)
